TGF-beta receptor signaling
Organism: Mus musculus. WikiPathways WP560.
This pathway was inferred from Homo sapiens pathway WP560.gpml (WP560_r142367) with a 96.0% conversion rate.
Classified as: transforming growth factor-beta superfamily mediated signaling pathway; transforming growth factor-beta Smad dependent signaling pathway; signaling pathway

The Transforming growth factor beta (TGFβ) signaling pathway is involved in many cellular processes in both the adult organism and the developing embryo including cell growth, cell differentiation, apoptosis, cellular homeostasis and other cellular functions. In spite of the wide range of cellular processes that the TGFβ signaling pathway regulates, the process is relatively simple. TGFβ superfamily ligands bind to a type II receptor, which recruits and phosphorylates a type I receptor. The type I receptor then phosphorylates receptor-regulated SMADs (R-SMADs) which can now bind the coSMAD SMAD4. R-SMAD/coSMAD complexes accumulate in the nucleus where they act as transcription factors and participate in the regulation of target gene expression. (source: WikiPedia).


Proteins on this pathway have targeted assays available via the CPTAC Assay Portal.

Interactions:
- Itgb6 -| Ltbp1
- Ltbp1 -| Tgfb1
- (Tgfb1, Inhba) -> Tgfbr2
- (Tgfb1, Inhba) -> Tgfbr1
- Tgfbr1 binds Tgfbr2 (inhibited by (Fkbp1a, Bambi))
- Thbs1 -| Ltbp1
- Fst -| Inhba
- Nog -| Bmp4
- (Tgfbr1, Tgfbr2) binds (SMAD9, Smad1, Smad3, Smad2, Smad5) (promoted by Zfyve9)
- (Tgfbr1, Tgfbr2) modifies (SMAD9, Smad1, Smad3, Smad2, Smad5) (inhibited by Lefty1; PMID 20621048)
- MIR302A -> Lefty1 (PMID 20621048)
- Eng binds Tgfbr1
- Eng binds Tgfbr3
- Wnt1 -> Ctnnb1
- Ctnnb1 -> Lef1
- Lif -> Jak1
- Jak1 -> Stat3
- Tnf -> Mapk9
- Mapk9 -> Jun
- Jun -> Fos
- Tfe3 -> Serpine1
- Ifng -> Stat1
- Stat1 -> Smad7
- Tgfb1 -> Smad2
- Smad2 -> Smad6
- Smad2 -> Smad7
- Bmp4 -> Smad1
- Smad1 -> Smad6
- Smad1 -> Smad7
- Tnf -> Nfkb1
- Nfkb1 -> Smad7
- Egf -> Hras
- Hras -> Mapk3
- Hras -> (Tgif1, Ski, Skil)
- (Tgif1, Ski, Skil) -| (Ep300, Crebbp)

Also drawn, without a connecting line: Spp1; Zeb2; Runx2; Runx3; Foxh1; Zfp423

Genes and proteins (54): Tgfbr3, Zeb2, Tgfb1, Smad9, Jak1, Mapk9, Smad1, Runx2, Tgif1, Ski, Smad4, Bmp4, Tnf, Fst, Fkbp1a, Spp1, Wnt1, Tgfbr2, Thbs1, Lif, Nog, Lef1, Eng, Smad6, Skil, Zfp423, Mapk3, Runx3, Tgfbr1, Nfkb1, Smad3, Bambi, Ep300, Serpine1, Inhba, Ltbp1, Smad2, Stat3, Mir302a, Zfyve9, Ifng, Jun, Smad7, Foxh1, Hras, Ctnnb1, Fos, Tfe3, Egf, Stat1, Crebbp, Smad5, Itgb6, Lefty1

Diagram labels: Ligands; Accessory receptor; Repressors; Rsmads; Co-smads; Cofactors; Co-Smads; Cofactor; R-Smads
Notes on components:
- Thbs1: there are 5 types of tsp
References:
- Massague J et al. (2000) TGFbeta signaling in growth control, cancer, and heritable disorders. Cell. PMID 11057902
- Ivey KN et al. (2010) MicroRNAs as regulators of differentiation and cell fate decisions. Cell Stem Cell. PMID 20621048
- Massague J (2000) How cells read TGF-beta signals. Nat Rev Mol Cell Biol. PMID 11252892